A KEGG organism pathway
Organism: Sulfolobales archaeon HS-7 (Prokaryotes > Archaea > Thermoproteota > unclassified Sulfolobales)
The steps and any description are KEGG's general ones. This genome's genes are matched to them by orthology.

[Genes]
- HS7_09050: DNA primase [K02316; EC 2.7.7.101]
- HS7_06760: hypothetical protein [K03469; EC 3.1.26.4]
- HS7_18120: ribonuclease HII [K03470; EC 3.1.26.4]
- HS7_00660: DNA polymerase II [K02319; EC 2.7.7.7]
- HS7_08670: DNA polymerase I [K02319; EC 2.7.7.7]
- HS7_19770: minichromosome maintenance protein MCM [K10726; EC 5.6.2.3]
- HS7_19860: DNA primase [K02683; EC 2.7.7.102]
- HS7_08610: hypothetical protein [K18882]
- HS7_19850: hypothetical protein [K04802]
- HS7_02830: DNA polymerase III sliding clamp [K04802]
- rfc (HS7_19700): ATPase AAA [K04801]
- HS7_19710: replication factor C large subunit [K04800]
- HS7_17110: flap endonuclease-1 [K04799; EC 3.1.-.-]
- HS7_17830: ATP-dependent DNA ligase [K10747; EC 6.5.1.1, 6.5.1.6, 6.5.1.7]

This pathway is DNA replication - Sulfolobales archaeon HS-7.
KEGG pathway sahs03030
Class: Genetic Information Processing > Replication and repair
